Myo-inositol biosynthesis in Aspergillus bombycis

Class: Polyol metabolism. Proteins placed by automatic annotation (unreviewed entries).

Sub-pathway: myo-inositol from D-glucose 6-phosphate
Step 1 of 2: inositol-3-phosphate synthase (EC 5.5.1.4). Genes: ABOM_001447 (A0A1F8ADY6)
  D-glucose 6-phosphate = 1D-myo-inositol 3-phosphate [RHEA:10716]
Step 2 of 2: inositol-phosphate phosphatase (EC 3.1.3.25). Genes: ABOM_009783 (A0A1F7ZQ67), ABOM_007229 (A0A1F7ZXT8)
  a myo-inositol phosphate + H2O = myo-inositol + phosphate [RHEA:24056]
